Malonyl-CoA biosynthesis in Slackia piriformis YIT 12062

Class: Lipid metabolism. Proteins placed by automatic annotation (unreviewed entries).

Sub-pathway: malonyl-CoA from acetyl-CoA
Step 1 of 1: biotin carboxylase (EC 6.3.4.14). Genes: HMPREF9451_01175 (K0Z8H3)
  N(6)-biotinyl-L-lysyl-[protein] + hydrogencarbonate + ATP = N(6)-carboxybiotinyl-L-lysyl-[protein] + ADP + phosphate + H(+) [RHEA:13501]
Step 1 of 1: acetyl-CoA carboxytransferase (EC 2.1.3.15). Genes: accD (HMPREF9451_01192, K0YJA9)
  N(6)-carboxybiotinyl-L-lysyl-[protein] + acetyl-CoA = N(6)-biotinyl-L-lysyl-[protein] + malonyl-CoA [RHEA:54728]
